Pathway: Pinene, camphor and geraniol degradation - Corynebacterium felinum
KEGG pathway cfeu00907
Organism: Corynebacterium felinum (Prokaryotes > Bacteria > Actinomycetota > Corynebacterium)
The steps and any description are KEGG's general ones. This genome's genes are matched to them by orthology.
Class: Metabolism > Metabolism of terpenoids and polyketides

## Reactions
- (2E)-5-Methylhexa-2,4-dienoyl-CoA => 3-Hydroxy-5-methylhex-4-enoyl-CoA. (2E)-5-Methylhexa-2,4-dienoyl-CoA + H2O <=> 3-Hydroxy-5-methylhex-4-enoyl-CoA (R08093, EC 4.2.1.17). Catalysed by enoyl-CoA hydratase: echA3 (CFELI_05845).
- cis-2-Methyl-5-isopropylhexa-2,5-dienoyl-CoA => 3-Hydroxy-2,6-dimethyl-5-methylene-heptanoyl-CoA. cis-2-Methyl-5-isopropylhexa-2,5-dienoyl-CoA + H2O <=> 3-Hydroxy-2,6-dimethyl-5-methylene-heptanoyl-CoA (R06411, EC 4.2.1.17). Catalysed by enoyl-CoA hydratase: echA3.
- trans-2-Methyl-5-isopropylhexa-2,5-dienoyl-CoA => 3-Hydroxy-2,6-dimethyl-5-methylene-heptanoyl-CoA. trans-2-Methyl-5-isopropylhexa-2,5-dienoyl-CoA + H2O <=> 3-Hydroxy-2,6-dimethyl-5-methylene-heptanoyl-CoA (R06412, EC 4.2.1.17). Catalysed by enoyl-CoA hydratase: echA3.
